MapMan bin: Carbohydrate metabolism > sucrose metabolism > biosynthesis
Species: Triticum turgidum
Database: MapMan bin assignment (PLAZA 5.0)
Identifier: 3.1.2
Parent bin: Carbohydrate metabolism > sucrose metabolism
Child terms with annotated genes: Carbohydrate metabolism > sucrose metabolism > biosynthesis > cytosolic triose-phosphate isomerase (2); Carbohydrate metabolism > sucrose metabolism > biosynthesis > cytosolic fructose-bisphosphate aldolase (4); Carbohydrate metabolism > sucrose metabolism > biosynthesis > cytosolic fructose-1,6-bisphosphatase (4); Carbohydrate metabolism > sucrose metabolism > biosynthesis > cytosolic phosphoglucose isomerase (1); Carbohydrate metabolism > sucrose metabolism > biosynthesis > cytosolic phosphoglucomutase (2); Carbohydrate metabolism > sucrose metabolism > biosynthesis > cytosolic UDP-glucose pyrophosphorylase (5); Carbohydrate metabolism > sucrose metabolism > biosynthesis > sucrose-phosphate synthase (9); Carbohydrate metabolism > sucrose metabolism > biosynthesis > sucrose-phosphate phosphatase (3)

Carbohydrate metabolism > sucrose metabolism > biosynthesis > cytosolic triose-phosphate isomerase (2):
TRITD3Av1G224210 TRITD3Bv1G023780

Carbohydrate metabolism > sucrose metabolism > biosynthesis > cytosolic fructose-bisphosphate aldolase (4):
TRITD3Av1G230710, TRITD3Av1G230800, TRITD3Bv1G217320, TRITD7Bv1G159400

Carbohydrate metabolism > sucrose metabolism > biosynthesis > cytosolic fructose-1,6-bisphosphatase (4):
TRITD1Av1G170350, TRITD1Bv1G156440, TRITD3Av1G218470, TRITD3Bv1G212460

Carbohydrate metabolism > sucrose metabolism > biosynthesis > cytosolic phosphoglucose isomerase (1):
TRITD1Av1G009070

Carbohydrate metabolism > sucrose metabolism > biosynthesis > cytosolic phosphoglucomutase (2):
TRITD4Av1G192620, TRITD4Bv1G013910

Carbohydrate metabolism > sucrose metabolism > biosynthesis > cytosolic UDP-glucose pyrophosphorylase (5):
TRITD5Bv1G184780 TRITD6Av1G010000 TRITD6Bv1G014730 TRITD1Av1G148420 TRITD5Av1G192450

Carbohydrate metabolism > sucrose metabolism > biosynthesis > sucrose-phosphate synthase (9):
TRITD3Av1G001690, TRITD3Av1G243450, TRITD3Bv1G234800, TRITD4Av1G167490, TRITD4Bv1G032600, TRITD6Av1G051410, TRITD6Bv1G063650, TRITD7Av1G266840, TRITD7Bv1G219020

Carbohydrate metabolism > sucrose metabolism > biosynthesis > sucrose-phosphate phosphatase (3):
TRITD5Av1G000440, TRITD1Av1G034220, TRITD1Bv1G042910
